Fatty acid biosynthesis in Neolewinella litorea

Class: Lipid metabolism. Proteins placed by automatic annotation (unreviewed entries).

Member: beta-ketoacyl-[acyl-carrier-protein] synthase III (EC 2.3.1.180). Genes: fabH (E4021_14000, A0A4S4NDF7), fabH (E4021_00220, A0A4S4NMB5)
  malonyl-[ACP] + acetyl-CoA + H(+) = 3-oxobutanoyl-[ACP] + CO2 + CoA [RHEA:12080]
Member: 3-oxoacyl-[acyl-carrier-protein] reductase (EC 1.1.1.100). Genes: fabG (E4021_14185, A0A4S4NH98)
  a (3R)-hydroxyacyl-[ACP] + NADP(+) = a 3-oxoacyl-[ACP] + NADPH + H(+) [RHEA:17397]
Member: beta-ketoacyl-[acyl-carrier-protein] synthase I (EC 2.3.1.41); beta-ketoacyl-[acyl-carrier-protein] synthase II (EC 2.3.1.179). Genes: fabF (E4021_06890, A0A4S4NN70)
  a fatty acyl-[ACP] + malonyl-[ACP] + H(+) = a 3-oxoacyl-[ACP] + holo-[ACP] + CO2 [RHEA:22836]
  (9Z)-hexadecenoyl-[ACP] + malonyl-[ACP] + H(+) = 3-oxo-(11Z)-octadecenoyl-[ACP] + holo-[ACP] + CO2 [RHEA:55040]
Other members. Genes: accB (E4021_09540, A0A4S4NJ77), acpP (E4021_06895, A0A4S4NKP0)
